Betaine biosynthesis via choline pathway in Caballeronia hypogeia

Class: Amine and polyamine biosynthesis. Proteins placed by automatic annotation (unreviewed entries).

Sub-pathway: betaine aldehyde from choline (cytochrome c reductase route)
Step 1 of 1: choline dehydrogenase (EC 1.1.99.1). Genes: AWB79_07388 (A0A158DQF8)
  choline + A = betaine aldehyde + AH2 [RHEA:17433]

Sub-pathway: betaine from betaine aldehyde
Step 1 of 1: betaine-aldehyde dehydrogenase (EC 1.2.1.8); choline dehydrogenase (EC 1.1.99.1). Genes: betA (AWB79_03553, A0A158BEE9)
  betaine aldehyde + NAD(+) + H2O = glycine betaine + NADH + 2 H(+) [RHEA:15305]
  choline + A = betaine aldehyde + AH2 [RHEA:17433]
Step 1 of 1: betaine-aldehyde dehydrogenase (EC 1.2.1.8). Genes: betB (AWB79_03552, A0A158BEF8)
  betaine aldehyde + NAD(+) + H2O = glycine betaine + NADH + 2 H(+) [RHEA:15305]
  betaine aldehyde + NADP(+) + H2O = glycine betaine + NADPH + 2 H(+) [RHEA:30067]

Not placed at a step:
Other members. Genes: betI (AWB79_03551, A0A158BEE0)
